RNA biosynthesis > RNA polymerase II-dependent transcription > transcription co-activation > SAGA complex > HAT histone acetyltransferase module > component SGF29
Vaccinium macrocarpon, MapMan bin assignment (PLAZA 5.0)

Identifier: 15.3.4.3.1.4
Parent bin: RNA biosynthesis > RNA polymerase II-dependent transcription > transcription co-activation > SAGA complex > HAT histone acetyltransferase module

Genes assigned to this bin (5):
- vmacro18295
- vmacro07988
- vmacro18296
- vmacro18297
- vmacro18298
